# Arginine and proline metabolism - Sphingobium sp. TKS
KEGG pathway spht00330
Organism: Sphingobium sp. TKS (Prokaryotes > Bacteria > Alphaproteobacteria > Sphingobium)
Genes are placed on KEGG's reference pathway by orthology. The organism may not use every step.
Class: Metabolism > Amino acid metabolism

## Proline biosynthesis, glutamate => proline (module M00015, complete in this genome)
(1) L-Glutamate => L-Glutamyl 5-phosphate. ATP + L-Glutamate <=> ADP + L-Glutamyl 5-phosphate (R00239, EC 2.7.2.11). Catalysed by glutamate 5-kinase: K426_16395.
(2) L-Glutamyl 5-phosphate => L-Glutamate 5-semialdehyde. L-Glutamate 5-semialdehyde + Orthophosphate + NADP+ <=> L-Glutamyl 5-phosphate + NADPH + H+ (R03313, EC 1.2.1.41). Catalysed by glutamate-5-semialdehyde dehydrogenase: proA (K426_20080).
(3) L-Glutamate 5-semialdehyde <=> (S)-1-Pyrroline-5-carboxylate. L-Glutamate 5-semialdehyde <=> (S)-1-Pyrroline-5-carboxylate + H2O (R03314). Non-enzymatic.
(4) (S)-1-Pyrroline-5-carboxylate <=> L-Proline. L-Proline + NADP+ <=> (S)-1-Pyrroline-5-carboxylate + NADPH + H+ (R01251, EC 1.5.1.2). Catalysed by pyrroline-5-carboxylate reductase: K426_14985.

## Polyamine biosynthesis, arginine => ornithine => putrescine (module M00134, complete in this genome)
(1) L-Arginine => L-Ornithine. L-Arginine + H2O <=> L-Ornithine + Urea (R00551, EC 3.5.3.1). Catalysed by arginase: K426_01250.
(2) L-Ornithine => Putrescine. L-Ornithine <=> Putrescine + CO2 (R00670, EC 4.1.1.17). Catalysed by ornithine decarboxylase: K426_13355.

## Proline degradation, proline => glutamate (module M00970, complete in this genome)
(1) L-Proline => (S)-1-Pyrroline-5-carboxylate. L-Proline + Quinone <=> (S)-1-Pyrroline-5-carboxylate + Hydroquinone (R01253, EC 1.5.5.2). Catalysed by RHH-type transcriptional regulator, proline utilization regulon repressor / proline dehydrogenase / delta 1-pyrroline-5-carboxylate dehydrogenase: K426_21589.
(2) (S)-1-Pyrroline-5-carboxylate <=> L-Glutamate 5-semialdehyde. L-Glutamate 5-semialdehyde <=> (S)-1-Pyrroline-5-carboxylate + H2O (R03314). Non-enzymatic.
(3) L-Glutamate 5-semialdehyde => L-Glutamate. L-Glutamate 5-semialdehyde + NADP+ + H2O <=> L-Glutamate + NADPH + H+ (R13148, EC 1.2.1.88). Catalysed by RHH-type transcriptional regulator, proline utilization regulon repressor / proline dehydrogenase / delta 1-pyrroline-5-carboxylate dehydrogenase: K426_21589.

## Arginine succinyltransferase pathway, arginine => glutamate (module M00879, partly present)
(1) L-Arginine => N2-Succinyl-L-arginine. Succinyl-CoA + L-Arginine <=> CoA + N2-Succinyl-L-arginine (R00832, EC 2.3.1.109). Catalysed by arginine N-succinyltransferase: K426_13520.
(2) N2-Succinyl-L-arginine => N2-Succinyl-L-ornithine. N2-Succinyl-L-arginine + 2 H2O <=> N2-Succinyl-L-ornithine + CO2 + 2 Ammonia (R04189, EC 3.5.3.23). Catalysed by succinylarginine dihydrolase: K426_13525.
(3) N2-Succinyl-L-ornithine => N-Succinyl-L-glutamate 5-semialdehyde. Reaction R04217. No gene is listed for this step.
(4) N-Succinyl-L-glutamate 5-semialdehyde => N-Succinyl-L-glutamate. N-Succinyl-L-glutamate 5-semialdehyde + NAD+ + H2O <=> N-Succinyl-L-glutamate + NADH + H+ (R05049, EC 1.2.1.71). Catalysed by succinylglutamic semialdehyde dehydrogenase: astD (K426_08645).
(5) N-Succinyl-L-glutamate => L-Glutamate. Reaction R00411. No gene is listed for this step.

## GABA biosynthesis, eukaryotes, putrescine => GABA (module M00135, partly present)
(1) Putrescine => N-Acetylputrescine. Reaction R01156. No gene is listed for this step.
(2) N-Acetylputrescine => N4-Acetylaminobutanal. N-Acetylputrescine + H2O + Oxygen <=> N4-Acetylaminobutanal + Ammonia + Hydrogen peroxide (R04025, EC 1.4.3.4). Catalysed by monoamine oxidase: K426_22789.
(3) N4-Acetylaminobutanal => 4-Acetamidobutanoate. N4-Acetylaminobutanal + NAD+ + H2O <=> 4-Acetamidobutanoate + NADH + H+ (R05050, EC 1.2.1.3). Catalysed by aldehyde dehydrogenase (NAD+): K426_13765, K426_14660, K426_23379, K426_23394, K426_23529, K426_23619, K426_24309.
(4) 4-Acetamidobutanoate => 4-Aminobutanoate. Reaction R01987. No gene is listed for this step.

## Further reactions
  (S)-1-Pyrroline-5-carboxylate <=> L-Proline. L-Proline + NAD+ <=> (S)-1-Pyrroline-5-carboxylate + NADH + H+ (R01248, EC 1.5.1.2). Catalysed by pyrroline-5-carboxylate reductase: K426_14985.
  5-Guanidino-2-oxopentanoate => 4-Guanidinobutanal. 5-Guanidino-2-oxopentanoate <=> 4-Guanidinobutanal + CO2 (R03178, EC 4.1.1.75). Catalysed by 5-guanidino-2-oxopentanoate decarboxylase: K426_15955.
  Agmatine => N-Carbamoylputrescine. Agmatine + H2O <=> N-Carbamoylputrescine + Ammonia (R01416, EC 3.5.3.12). Catalysed by agmatine deiminase: K426_12305.
  N-Carbamoylputrescine => Putrescine. N-Carbamoylputrescine + H2O <=> Putrescine + CO2 + Ammonia (R01152, EC 3.5.1.53). Catalysed by N-carbamoylputrescine amidase: K426_12295.
  4-Aminobutyraldehyde => 4-Aminobutanoate. 4-Aminobutyraldehyde + NADP+ + H2O <=> 4-Aminobutanoate + NADPH + H+ (R01986, EC 1.2.1.3). Catalysed by aldehyde dehydrogenase (NAD+): K426_13765, K426_14660, K426_23379, K426_23394, K426_23529, K426_23619, K426_24309.
  4-Aminobutyraldehyde => 4-Aminobutanoate. 4-Aminobutyraldehyde + NAD+ + H2O <=> 4-Aminobutanoate + NADH + H+ (R02549, EC 1.2.1.3). Catalysed by aldehyde dehydrogenase (NAD+): K426_13765, K426_14660, K426_23379, K426_23394, K426_23529, K426_23619, K426_24309.
  Agmatine => N1-[(S)-3-amino-3-carboxypropyl]agmatine. N1-[(S)-3-amino-3-carboxypropyl]agmatine + NADP+ + H2O <=> Agmatine + L-Aspartate 4-semialdehyde + NADPH + H+ (R13291, EC 1.5.1.55). Catalysed by carboxyaminopropylagmatine dehydrogenase: K426_13345.
  N1-[(S)-3-amino-3-carboxypropyl]agmatine => N1-(3-Aminopropyl)agmatine. N1-[(S)-3-amino-3-carboxypropyl]agmatine <=> N1-(3-Aminopropyl)agmatine + CO2 (R13284, EC 4.1.1.127). Catalysed by carboxyaminopropylagmatine decarboxylase: K426_13350.
  Creatinine <=> Creatine. Creatinine + H2O <=> Creatine (R01884, EC 3.5.2.10). Catalysed by creatinine amidohydrolase: K426_17055.
  L-Glutamate 5-semialdehyde => L-Glutamate. L-Glutamate 5-semialdehyde + NAD+ + H2O <=> L-Glutamate + NADH + H+ (R00245, EC 1.2.1.88). Catalysed by RHH-type transcriptional regulator, proline utilization regulon repressor / proline dehydrogenase / delta 1-pyrroline-5-carboxylate dehydrogenase: K426_21589.
  (S)-1-Pyrroline-5-carboxylate => L-Glutamate. (S)-1-Pyrroline-5-carboxylate + NAD+ + 2 H2O <=> L-Glutamate + NADH + H+ (R00707, EC 1.2.1.88). Catalysed by RHH-type transcriptional regulator, proline utilization regulon repressor / proline dehydrogenase / delta 1-pyrroline-5-carboxylate dehydrogenase: K426_21589.
  L-Proline => Hydroxyproline. L-Proline + 2-Oxoglutarate + Oxygen <=> Hydroxyproline + Succinate + CO2 (R01252, EC 1.14.11.2). Catalysed by prolyl 4-hydroxylase: K426_08265, K426_18065.
  L-1-Pyrroline-3-hydroxy-5-carboxylate => Hydroxyproline. Hydroxyproline + NAD+ <=> L-1-Pyrroline-3-hydroxy-5-carboxylate + NADH + H+ (R03291, EC 1.5.1.2). Catalysed by pyrroline-5-carboxylate reductase: K426_14985.
  L-1-Pyrroline-3-hydroxy-5-carboxylate => Hydroxyproline. Hydroxyproline + NADP+ <=> L-1-Pyrroline-3-hydroxy-5-carboxylate + NADPH + H+ (R03293, EC 1.5.1.2). Catalysed by pyrroline-5-carboxylate reductase: K426_14985.
  L-4-Hydroxyglutamate semialdehyde => L-erythro-4-Hydroxyglutamate. L-erythro-4-Hydroxyglutamate + NADH + H+ <=> L-4-Hydroxyglutamate semialdehyde + NAD+ + H2O (R05051, EC 1.2.1.88). Catalysed by RHH-type transcriptional regulator, proline utilization regulon repressor / proline dehydrogenase / delta 1-pyrroline-5-carboxylate dehydrogenase: K426_21589.
  L-erythro-4-Hydroxyglutamate => (4R)-4-Hydroxy-2-oxoglutarate. L-erythro-4-Hydroxyglutamate + 2-Oxoglutarate <=> (4R)-4-Hydroxy-2-oxoglutarate + L-Glutamate (R05052, EC 2.6.1.1). Catalysed by aspartate aminotransferase: K426_19840.
  L-erythro-4-Hydroxyglutamate => (4R)-4-Hydroxy-2-oxoglutarate. D-Aspartate + (4R)-4-Hydroxy-2-oxoglutarate <=> Oxaloacetate + L-erythro-4-Hydroxyglutamate (R05053, EC 2.6.1.21). Catalysed by D-alanine transaminase: K426_20345.
  L-1-Pyrroline-3-hydroxy-5-carboxylate => L-erythro-4-Hydroxyglutamate. L-1-Pyrroline-3-hydroxy-5-carboxylate + NAD+ + 2 H2O <=> L-erythro-4-Hydroxyglutamate + NADH + H+ (R04444, EC 1.2.1.88). Catalysed by RHH-type transcriptional regulator, proline utilization regulon repressor / proline dehydrogenase / delta 1-pyrroline-5-carboxylate dehydrogenase: K426_21589.
  L-1-Pyrroline-3-hydroxy-5-carboxylate => L-erythro-4-Hydroxyglutamate. L-1-Pyrroline-3-hydroxy-5-carboxylate + NADP+ + 2 H2O <=> L-erythro-4-Hydroxyglutamate + NADPH + H+ (R04445, EC 1.2.1.88). Catalysed by RHH-type transcriptional regulator, proline utilization regulon repressor / proline dehydrogenase / delta 1-pyrroline-5-carboxylate dehydrogenase: K426_21589.
  Peptide => L-Proline. Peptide + H2O <=> L-Proline + Peptide (R00135, EC 3.4.11.5). Catalysed by proline iminopeptidase: K426_18250.

## Modules complete in this genome
  Polyamine biosynthesis, arginine => ornithine => putrescine (M00134)
  Proline biosynthesis, glutamate => proline (M00015)
  Proline degradation, proline => glutamate (M00970)
